# Congenital Lactic Acidosis (SMP0125752)

Organism: Homo sapiens
Category: Metabolite Pathway / Disease

## Summary
Congenital lactic acidosis, also known as CLA, is an inherited inborn error of metabolism (IEM) characterized by the build-up of lactic acid in the body (lactic acidosis). The incidence of congenital lactic acidosis is unknown. One estimate places the incidence at 250-300 live births per year in the United States. CLA is typically caused by a mutation in the genes encoding the pyruvate dehydrogenase complex (PDC) leading to deficiencies in the function and efficiency of pyruvate dehydrogenase complex proteins, which are located in the mitochondria. Collectively the PDC converts pyruvate, NAD+, coenzyme A into acetyl-CoA, CO2, and NADH. While CLA-associated defects have been identified in all 3 enzymes of the PDC complex, the E1-alpha subunit is the most commonly mutated form. Defects in the citric acid cycle due to PDC deficiency deprives the body of energy and leads to an abnormal build-up of lactic acid in tissues and biofluids. CLA has either an autosomal recessive or X-linked mode of inheritance. There are two forms of CLA: severe and mild. Severe cases of CLA manifest in the neonatal period while milder cases may not manifest until early adulthood. Symptoms may be persistent or brought on by an event causing stress, such as an asthma attack, seizure, or infection. Symptoms in the neonatal form of CLA include hypotonia, lethargy, vomiting, and tachypnea. As the disease progresses, it can cause developmental delays, cognitive disabilities, abnormal development of the face and head, and organ failure. Treatments for CLA that are occasionally used include the ketogenic diet and dichloroacetate.

## Proteins
Voltage-dependent anion-selective channel protein 1 (VDAC1, P21796); Mitochondrial pyruvate carrier 1 (MPC1, Q9Y5U8); Citrate synthase, mitochondrial (CS, O75390); Isocitrate dehydrogenase [NAD] subunit alpha, mitochondrial (IDH3A, P50213); Isocitrate dehydrogenase [NAD] subunit beta, mitochondrial (IDH3B, O43837); Isocitrate dehydrogenase [NAD] subunit beta, mitochondrial (IDH3B, Q9NUZ0); Isocitrate dehydrogenase [NAD] subunit gamma, mitochondrial (IDH3G, P51553); Fumarate hydratase, mitochondrial (FH, P07954); Pyruvate carboxylase, mitochondrial (PC, P11498); Aconitate hydratase, mitochondrial (ACO2, Q99798); Malate dehydrogenase, mitochondrial (MDH2, P40926); succinate dehydrogenase

## Genes in the diagram
PDHA1, OGDH, SUCLG1, SUCLG2

## Compounds and other labels in the diagram
4Fe-4S; Acetyl-CoA; Adenosine diphosphate; Adenosine triphosphate; Biotin; Carbon dioxide; cis-Aconitic acid; Citric acid; Coenzyme A; Coenzyme Q10; FAD; Fumaric acid; Guanosine diphosphate; Guanosine triphosphate; Hydrogen carbonate; Hydrogen Ion; Isocitric acid; L-Malic acid; Lipoamide; Magnesium; Malate ; Manganese; NAD; NADH; Oxalacetic acid; Oxoglutaric acid; Phosphate; Pyruvic acid; QH(2); Succinic acid; Succinyl-CoA; Thiamine pyrophosphate; Water

## Reactions among these elements
1. FAD => FADH; catalyst: Succinate dehydrogenase (SDHA, SDHB, SDHC, SDHD)
2. Adenosine triphosphate + Pyruvic acid + Hydrogen carbonate => Adenosine diphosphate + Phosphate + Oxalacetic acid; catalyst: Pyruvate carboxylase, mitochondrial (PC)
3. NADH + Hydrogen Ion + Oxalacetic acid <= L-Malic acid + NAD; catalyst: Malate dehydrogenase, mitochondrial
4. L-Malic acid <=> Fumaric acid + Water; catalyst: Fumarate hydratase, mitochondrial (FH)
5. Oxalacetic acid => Citric acid
6. Citric acid <=> cis-Aconitic acid + Water; catalyst: Aconitate hydratase, mitochondrial (ACO2)
7. cis-Aconitic acid + Water <=> Isocitric acid; catalyst: Aconitate hydratase, mitochondrial (ACO2)
8. Isocitric acid + NAD => Oxoglutaric acid + Carbon dioxide + NADH + Hydrogen Ion; catalyst: Isocitrate dehydrogenase (IDH3A, IDH3B, IDH3G)
9. Oxoglutaric acid + NAD + Coenzyme A => Succinyl-CoA + NADH + Hydrogen Ion + Carbon dioxide; catalyst: Oxoglutarate dehydrogenase complex (DHTKD1, DLST, DLD)
10. Succinyl-CoA + Phosphate + Guanosine diphosphate <=> Succinic acid + Coenzyme A + Guanosine triphosphate; catalyst: Succinyl-CoA ligase (SUCLG1, SUCLG2)
11. Adenosine triphosphate + Succinic acid + Coenzyme A <=> Adenosine diphosphate + Phosphate + Succinyl-CoA; catalyst: Succinyl-CoA ligase
12. Succinic acid + Coenzyme Q10 + FAD <=> Fumaric acid + QH2 + FADH; catalyst: Succinate dehydrogenase (SDHA, SDHB, SDHC, SDHD)
13. Carbon dioxide + Oxoglutaric acid => Citric acid; catalyst: Aconitate hydratase, mitochondrial (ACO2)
14. Citric acid => Isocitric acid; catalyst: Aconitate hydratase, mitochondrial (ACO2)
15. Pyruvic acid + Coenzyme A + NAD => Acetyl-CoA + Carbon dioxide + NADH; catalyst: Pyruvate dehydrogenase complex (PDHA1, PDHB, DLAT, DLD)
16. Acetyl-CoA + Water + Oxalacetic acid => Citric acid + Coenzyme A; catalyst: Citrate synthase, mitochondrial (CS)

## References
PMID 3440441, PMID 16746382, PMID 9765291, PMID 18502856, PMID 9325289, PMID 171557, PMID 2227443, PMID 2748588, PMID 3034892, PMID 2323578, PMID 1702713, PMID 2376596, PMID 16554811, PMID 3174635, PMID 3191998, PMID 8406489, PMID 3693355, PMID 3278312, PMID 9809442